One subsystem of EMBL GEMs Glycomyces sambucus CGMCC 4 3147, a genome-scale metabolic model of Glycomyces sambucus CGMCC 4 3147: 4 reactions and 2 genes.
The model file names no subsystems; reactions are grouped by the subsystem or pathway that their identifiers have in BiGG, VMH, KEGG or MetaCyc, so a group may be only a fragment of its pathway.

1. Acetyl CoA C acyltransferase  decanoyl CoA, EC 2.3.1.16
   Acetyl-CoA + Decanoyl CoA ⇌ 3-Oxododecanoyl-CoA + Coenzyme A  (cytosol)
   Genes: WP_091054523.1

2. Acetyl CoA C acyltransferase  dodecanoyl CoA
   Acetyl-CoA + Dodecanoyl CoA n C120CoA ⇌ 3-Oxotetradecanoyl-CoA + Coenzyme A  (cytosol)
   Genes: WP_091054523.1

3. Acyl CoA dehydrogenase  decanoyl CoA, EC 1.1.1, 1.3.99.3
   Nicotinamide adenine dinucleotide + Decanoyl CoA ⇌ Trans-Dec-2-enoyl-CoA + H+ + Nicotinamide adenine dinucleotide - reduced  (cytosol)
   Genes: WP_091048381.1

4. Acyl CoA dehydrogenase  dodecanoyl CoA
   Nicotinamide adenine dinucleotide + Dodecanoyl CoA n C120CoA ⇌ H+ + Nicotinamide adenine dinucleotide - reduced + Trans Dodec 2 enoyl CoA  (cytosol)
   Genes: WP_091048381.1

Genes: WP_091054523.1, WP_091048381.1

Subsystem: Lipids